L-serine biosynthesis in Pectobacterium parmentieri

Class: Amino-acid biosynthesis. Proteins placed by automatic annotation (unreviewed entries).

Sub-pathway: L-serine from 3-phospho-D-glycerate
Step 1 of 3: phosphoglycerate dehydrogenase (EC 1.1.1.95); 2-oxoglutarate reductase (EC 1.1.1.399). Genes: W5S_4022 (A0A0H3I7X7)
  (2R)-3-phosphoglycerate + NAD(+) = 3-phosphooxypyruvate + NADH + H(+) [RHEA:12641]
  (R)-2-hydroxyglutarate + NAD(+) = 2-oxoglutarate + NADH + H(+) [RHEA:49612]
Step 2 of 3: phosphoserine transaminase (EC 2.6.1.52). Genes: serC (W5S_1946, A0A0H3I7Y2)
  O-phospho-L-serine + 2-oxoglutarate = 3-phosphooxypyruvate + L-glutamate [RHEA:14329]
  4-(phosphooxy)-L-threonine + 2-oxoglutarate = (R)-3-hydroxy-2-oxo-4-phosphooxybutanoate + L-glutamate [RHEA:16573]
Step 3 of 3: phosphoserine phosphatase (EC 3.1.3.3). Genes: W5S_0565 (A0A0H3HXS4)
  O-phospho-L-serine + H2O = L-serine + phosphate [RHEA:21208]
  O-phospho-D-serine + H2O = D-serine + phosphate [RHEA:24873]
